ethanolamine utilization in Oribacterium sp. NK2B42
Subsystem of Oribacterium_sp._NK2B42_[OrispNK2B42_FD]-draft (thh32/MiMiC2), a genome-scale metabolic model of Oribacterium sp. NK2B42. It holds 23 reactions and 5 genes.

1. ATP:acetate phosphotransferase, EC 2.7.2.15, 2.7.2.1
   ATP + Acetate <=> ADP + Acetylphosphate  (cytosol)
   Genes: scaffold00007_44187_45380
   KEGG R00315; MetaNetX MNXR95269

2. acetyl-CoA:phosphate acetyltransferase, EC 2.3.1.8
   Phosphate + Acetyl-CoA <=> CoA + Acetylphosphate  (cytosol)
   Genes: scaffold00007_43060_44034
   KEGG R00230; MetaNetX MNXR103319

3. Ethanol:NAD+ oxidoreductase, EC 1.1.1.1
   NAD + Ethanol <=> H+ + NADH + Acetaldehyde  (cytosol)
   Genes: scaffold00024_26305_25106
   KEGG R00754; MetaNetX MNXR95725

4. acetaldehyde:NAD+ oxidoreductase (CoA-acetylating), EC 1.2.1.10
   NAD + CoA + Acetaldehyde <=> H+ + NADH + Acetyl-CoA  (cytosol)
   Genes: scaffold00020_25610_23040
   KEGG R00228; MetaNetX MNXR95210

5. Glycerol:NAD+ oxidoreductase, EC 1.1.1.1
   NAD + Glycerol <=> H+ + NADH + D-Glyceraldehyde  (cytosol)
   Genes: scaffold00024_26305_25106
   KEGG R01036; MetaNetX MNXR95709

6. butanal:NAD+ oxidoreductase (CoA-acylating), EC 1.2.1.10
   NAD + CoA + Butanal <=> H+ + NADH + Butyryl-CoA  (cytosol)
   Genes: scaffold00020_25610_23040
   KEGG R01172; MetaNetX MNXR96320

7. Retinol:NAD+ oxidoreductase, EC 1.1.1.1
   NAD + Retinol <=> H+ + NADH + Retinal  (cytosol)
   Genes: scaffold00024_26305_25106
   KEGG R02124; MetaNetX MNXR103439

8. Propane-1,3-diol:NAD+ 1-oxidoreductase, EC 1.1.1.202
   H+ + NADH + Propanal <=> NAD + Optal  (cytosol)
   Genes: scaffold00006_28590_29630 or scaffold00024_26305_25106
   KEGG R02377; MetaNetX MNXR95727

9. Phenylethylalcohol:NAD+ oxidoreductase, EC 1.1.1.1
   NAD + 2-phenylethanol <=> H+ + NADH + alpha-Tolualdehyde  (cytosol)
   Genes: scaffold00024_26305_25106
   KEGG R02611; MetaNetX MNXR95722

10. 4-Hydroxyphenylethanol:NAD+ oxidoreductase, EC 1.1.1.1
   NAD + Tyrosol <=> H+ + NADH + 4-Hydroxyphenylacetaldehyde  (cytosol)
   Genes: scaffold00024_26305_25106
   KEGG R04304; MetaNetX MNXR108795

11. rxn03282, EC 1.1.1.1
   NAD + 5beta-Cholestane-3alpha,7alpha,26-triol <=> H+ + NADH + 3alpha,7alpha-Dihydroxy-5beta-cholestan-26-al  (cytosol)
   Genes: scaffold00024_26305_25106
   KEGG R04805; MetaNetX MNXR109129

12. 3,4-Dihydroxyphenylethyleneglycol:NAD+ oxidoreductase, EC 1.1.1.1
   NAD + 3,4-Dihydroxyphenylethyleneglycol <=> H+ + NADH + 3,4-Dihydroxymandelaldehyde  (cytosol)
   Genes: scaffold00024_26305_25106
   KEGG R04880; MetaNetX MNXR94833

13. 3-Methylbutanol:NAD(P) oxidoreductase, EC 1.1.1.1
   NAD + Isoamyl alcohol <=> H+ + NADH + 3-Methylbutanal  (cytosol)
   Genes: scaffold00024_26305_25106
   MetaNetX MNXR95720

14. 1-hydroxymethylnaphthalene:NAD+ oxidoreductase, EC 1.1.1.1
   NAD + 1-Naphthalenemethanol <=> H+ + NADH + 1-Naphthaldehyde  (cytosol)
   Genes: scaffold00024_26305_25106
   KEGG R06917; MetaNetX MNXR110642

15. (2-naphthyl)methanol:NAD+ oxidoreductase, EC 1.1.1.1
   NAD + (2-Naphthyl)methanol <=> H+ + NADH + 2-Naphthaldehyde  (cytosol)
   Genes: scaffold00024_26305_25106
   KEGG R06927; MetaNetX MNXR110652

16. Trichloroethanol:NAD+ oxidoreductase, EC 1.1.1.1
   H+ + NADH + Chloral hydrate => H2O + NAD + Trichloroethanol  (cytosol)
   Genes: scaffold00024_26305_25106
   KEGG R07105; MetaNetX MNXR110813

17. choline dehydrogenase, EC 1.1.1.1
   NAD + Choline => H+ + NADH + Betaine aldehyde  (cytosol)
   Genes: scaffold00024_26305_25106
   KEGG R08557; MetaNetX MNXR96697

18. rxn12191, EC 1.1.1.1
   NADP + Choline <=> H+ + NADPH + Betaine aldehyde  (cytosol)
   Genes: scaffold00024_26305_25106
   KEGG R08558; MetaNetX MNXR112092

19. alcophosphamide:NAD+ oxidoreductase, EC 1.1.1.1
   H+ + NADH + Aldophosphamide <=> NAD + Alcophosphamide  (cytosol)
   Genes: scaffold00024_26305_25106
   KEGG R08281; MetaNetX MNXR111836

20. 2-phenyl-1,3-propanediol monocarbamate:NAD+ oxidoreductase, EC 1.1.1.1
   NAD + 2-Phenyl-1,3-propanediol monocarbamate <=> H+ + NADH + 3-Carbamoyl-2-phenylpropionaldehyde  (cytosol)
   Genes: scaffold00024_26305_25106
   KEGG R08306; MetaNetX MNXR111858

21. 4-hydroxy-5-phenyltetrahydro-1,3-oxazin-2-one:NAD+ oxidoreductase, EC 1.1.1.1
   NAD + 4-Hydroxy-5-phenyltetrahydro-1,3-oxazin-2-one <=> H+ + NADH + 5-Phenyl-1,3-oxazinane-2,4-dione  (cytosol)
   Genes: scaffold00024_26305_25106
   KEGG R08310; MetaNetX MNXR111862

22. trans-3-Chloro-2-propene-1-ol:NAD+ oxidoreductase, EC 1.1.1.1
   NAD + trans-3-Chloro-2-propene-1-ol <=> H+ + NADH + 3-Chloroallyl aldehyde  (cytosol)
   Genes: scaffold00024_26305_25106
   KEGG R05233; MetaNetX MNXR109409

23. cis-3-Chloro-2-propene-1-ol:NAD+ oxidoreductase, EC 1.1.1.1
   NAD + cis-3-Chloro-2-propene-1-ol <=> H+ + NADH + cis-3-Chloroallyl aldehyde  (cytosol)
   Genes: scaffold00024_26305_25106
   KEGG R05234; MetaNetX MNXR109410